violaxanthin, antheraxanthin and zeaxanthin interconversion

Organism: Arabidopsis lyrata
Source: AlyrataCyc enzyme list, placed on PMN pathways by enzyme name (computationally predicted pathway/genome database)

Reaction steps:
1. H+ + antheraxanthin + L-ascorbate => zeaxanthin + dehydroascorbate + H2O (EC 1.10.99.3; RXN-7985)
   enzyme: violaxanthin de-epoxidase, encoded by AL4G11170, AL1G18980
   follows step 2
2. zeaxanthin + 2 reduced ferredoxin [iron-sulfur] cluster + 2 H+ + dioxygen => antheraxanthin + 2 oxidized ferredoxin [iron-sulfur] cluster + H2O (EC 1.14.13.90; RXN-7978)
   enzyme: zeaxanthin epoxidase, encoded by AL4G10720, AL8G44330
3. H+ + violaxanthin + L-ascorbate => antheraxanthin + dehydroascorbate + H2O (EC 1.10.99.3; RXN-7984)
   enzyme: violaxanthin de-epoxidase, encoded by AL4G11170, AL1G18980
   follows step 4
4. antheraxanthin + 2 reduced ferredoxin [iron-sulfur] cluster + 2 H+ + dioxygen => violaxanthin + 2 oxidized ferredoxin [iron-sulfur] cluster + H2O (EC 1.14.13.90; RXN-7979)
   enzyme: antheraxanthin epoxidase, encoded by AL4G10720, AL8G44330
   follows step 2

Genes (4): AL4G11170, AL1G18980, AL4G10720, AL8G44330

Identifier: PWY-5945
Synonyms: xanthophyll cycle; VAZ cycle; violaxanthin, antheraxanthin and zeaxanthin cycle
Pathway class: C40 Carotenoid Biosynthesis; Metabolite Interconversion
Part of: superpathway of carotenoid biosynthesis in plants
Evidence in the reference record: computational, experimental
References: PMID 12237386

Summary (from the reference record of this pathway):
General information: Carotenoids with cyclic ends are integral constituents of plants, algae and cyanobacteria photosynthetic reaction centers. Animals, including humans, cannot synthesize carotenoids, although they are an essential source of retinoids and vitamin A. These isoprenoids pigments are lipid-soluble and are involved in a variety of functions including: protection against photooxidative stress through energy-dissipation of excess light absorbed by the antenna pigments; light-harvest for photosynthesis; the prominent lutein, as well as zeaxanthin, are involved in the reduction of cataract and macular degeneration; others are exploited as coloring agents in flowers and fruits to attract pollinators (and in industry as food colorant) and agents of seed dispersal; finally they are precursors for the plant growth hormone abscisic acid and vitamin A (for a succinct review of the applications of carotenoids, see [PMID 15012246]). Carotenoids are C40 isoprenoids which consist of eight isoprene units and can be divided in two major groups: carotene and xanthophylls. Carotenes are linear or cyclized hydrocarbons such as lycopene, α-carotene and β-carotene. Xanthophylls are oxygenated derivatives (epoxy, keto or hydroxyl groups) of carotenes; for example: lutein, zeaxanthin. The carotenoid composition varies from species to species; the concentration and composition of xanthophylls are affected by light intensity and the accumulation of specific carotenoids in fruit and flower chromoplasts is a highly, developmentally regulated process [PMID 12232210, 8485401]. Important carotenoids variations are observed during fruit ripening (for review, see [PMID 10205893]). Higher plant chloroplasts typically accumulate lutein, β-carotene, violaxanthin and neoxanthin in the thylakoid membrane-bound photosystems [PMID 1885603]. β-Carotene is generally found in the reaction center where it plays a critical photoprotective role by quenching triplet chlorophyll and singlet oxygen, and can undergo rapid degradation during photooxidation. Adjacent to the reaction centers, in the core complex proteins, β-carotene and lutein can be found [PMID 1885603, 8444169]. Finally, the surrounding antenna complexes contain xanthophylls (lutein, violaxanthin and neoxanthin) [PMID 1885603, 8444169]. In the chromoplasts of ripening fruits and flower petals, and in the chloroplasts of senescing leaves, the carotenoids are found in membranes or in oil bodies or other structures within the stroma. This pathway: The epoxidation reaction of the xanthophyll cycle consists of the conversion of zeaxanthin to antheraxanthin and violaxanthin and is carried out by the zeaxanthin epoxidase. The isolated cDNA for this enzyme from tobacco was used to identify potential epoxidases of other plants. It has been demonstrated that in Arabidopsis plants defective in osmotic stress-regulated gene induction the LOS6/ABA1 gene encodes a zeaxanthin epoxidase that functions in ABA biosynthesis [PMID 11779861].
